A KEGG organism pathway
Organism: Rathayibacter tritici (Prokaryotes > Bacteria > Actinomycetota > Rathayibacter)
Derived from the reference map by orthology, which does not show that the pathway is active here.
Only part of this genome's gene assignments is listed here.

## Genes
  A6122_0591: 50S ribosomal protein L18 [K02881]
  A6122_0578: 50S ribosomal protein L23 [K02892]
  A6122_1396: 50S ribosomal protein L27 [K02899]
  A6122_0580: 30S ribosomal protein S19 [K02965]
  A6122_1600: 30S ribosomal protein S20 [K02968]
  A6122_0582: 30S ribosomal protein S3 [K02982]
  A6122_0569: 30S ribosomal protein S7 [K02992]
  A6122_0589: 30S ribosomal protein S8 [K02994]
  A6122_0616: 30S ribosomal protein S9 [K02996]

The pathway described above: Ribosome - Rathayibacter tritici
KEGG pathway rtn03010
Class: Genetic Information Processing > Translation
